# External stimuli response > pathogen > pattern-triggered immunity (PTI) network > bacterial elicitor response > protein kinase (BSK1)

Organism: Pisum sativum
Source: MapMan bin assignment (PLAZA 5.0)

Genes assigned to this bin (1):
- Psat2g001560

Identifier: 26.9.1.1.2
Parent bin: External stimuli response > pathogen > pattern-triggered immunity (PTI) network > bacterial elicitor response
